Glyoxylate and dicarboxylate metabolism - Allofrancisella frigidaquae
KEGG pathway afri00630
Organism: Allofrancisella frigidaquae (Prokaryotes > Bacteria > other Gammaproteobacteria > Allofrancisella)
Projected from a reference pathway through KEGG orthologs, so not all of it need apply to this organism.
Class: Metabolism > Carbohydrate metabolism

[Glyoxylate cycle (module M00012, partly present)]
1. Acetyl-CoA + Oxaloacetate <=> Citrate. Citrate + CoA <=> Acetyl-CoA + H2O + Oxaloacetate (R00351, EC 2.3.3.1). Catalysed by citrate synthase: E3E15_07620.
2. Citrate <=> cis-Aconitate. Citrate <=> cis-Aconitate + H2O (R01325, EC 4.2.1.3). Catalysed by aconitate hydratase: acnA (E3E15_01045).
3. cis-Aconitate <=> Isocitrate. Isocitrate <=> cis-Aconitate + H2O (R01900, EC 4.2.1.3). Catalysed by aconitate hydratase: acnA.
4. Isocitrate => Glyoxylate. Reaction R00479. No gene is listed for this step.
5. Acetyl-CoA + Glyoxylate => (S)-Malate. Reaction R00472 or R00473 then R10612. No gene is listed for this step.
6. (S)-Malate <=> Oxaloacetate. (S)-Malate + NAD+ <=> Oxaloacetate + NADH + H+ (R00342, EC 1.1.1.37). Catalysed by malate dehydrogenase: mdh (E3E15_03320).

[Further reactions]
  Glycine => L-Serine. 5,10-Methylenetetrahydrofolate + Glycine + H2O <=> Tetrahydrofolate + L-Serine (R00945, EC 2.1.2.1). Catalysed by glycine hydroxymethyltransferase: E3E15_02790.
  Glycine => Ammonia. Glycine + Tetrahydrofolate + NAD+ <=> 5,10-Methylenetetrahydrofolate + Ammonia + CO2 + NADH + H+ (R01221, EC 1.4.1.27). Catalysed by glycine cleavage system P protein (glycine dehydrogenase) subunit 1: E3E15_03045; glycine cleavage system P protein (glycine dehydrogenase) subunit 2: E3E15_03050; dihydrolipoyl dehydrogenase: lpdA (E3E15_01375); glycine cleavage system T protein (aminomethyltransferase): gcvT (E3E15_03035); glycine cleavage system H protein: gcvH (E3E15_02910), gcvH (E3E15_03040).
  L-Glutamate => L-Glutamine. ATP + L-Glutamate + Ammonia <=> ADP + Orthophosphate + L-Glutamine (R00253, EC 6.3.1.2). Catalysed by glutamine synthetase: E3E15_00925.
  Acetate => Acetyl-CoA. ATP + Acetate + CoA <=> AMP + Diphosphate + Acetyl-CoA (R00235, EC 6.2.1.1). Catalysed by acetyl-CoA synthetase: acs (E3E15_04580).
  4-Hydroxy-2-oxoglutarate <=> Pyruvate + Glyoxylate (R00470, EC 4.1.3.42). Catalysed by 2-dehydro-3-deoxyphosphogluconate aldolase / (4S)-4-hydroxy-2-oxoglutarate aldolase: eda (E3E15_03935).

[Compounds on the reference map, across all species]
Oxygen; CO2; Ammonia; Pyruvate; Acetyl-CoA; L-Glutamate; 2-Oxoglutarate; Hydrogen peroxide; Acetate; Oxaloacetate; Glycine; Succinate; Glyoxylate; L-Aspartate; Formate; L-Glutamine; L-Serine; Succinyl-CoA; Propanoyl-CoA; Glycerone phosphate; Butanoyl-CoA; (S)-Malate; Citrate; Glycolate; Hydroxypyruvate; 3-Phospho-D-glycerate; Oxalate; D-Glycerate; Glycolaldehyde; Isocitrate; Oxalyl-CoA; Acetoacetyl-CoA; cis-Aconitate; meso-Tartaric acid; 2-Phospho-D-glycerate; (S)-Methylmalonyl-CoA; Formyl-CoA; Crotonoyl-CoA; Pentanoyl-CoA; (R,R)-Tartaric acid; Dihydroxyfumarate; 2-Phosphoglycolate; 4-Hydroxy-2-oxoglutarate; 2-Hydroxy-3-oxopropanoate; D-Ribulose 1,5-bisphosphate; (R)-Methylmalonyl-CoA; Ethylene glycol; Mesaconate; 3-Ethylmalate; 3-Oxalomalate; 3-Propylmalate; Formyl phosphate; 2-Hydroxy-3-oxoadipate; 2-Hydroxy-3-oxosuccinate; trans-2,3-Epoxysuccinate; (R)-3-Hydroxybutanoyl-CoA; L-threo-3-Methylaspartate; L-Malyl-CoA; Iminoaspartate; L-erythro-3-Methylmalyl-CoA; 2-Methylfumaryl-CoA; N-Formylderivatives; (2S)-Ethylmalonyl-CoA; (2S)-Methylsuccinyl-CoA; D-erythro-3-Hydroxyaspartate; (2R)-Ethylmalonyl-CoA; D-Ribulose 1-phosphate

[Modules complete in this genome]
  Glycine cleavage system (M00621)

[Related pathways]
  Glycolysis / Gluconeogenesis; Citrate cycle (TCA cycle); Pentose phosphate pathway; Fatty acid degradation; Purine metabolism; Alanine, aspartate and glutamate metabolism; Glycine, serine and threonine metabolism; Cysteine and methionine metabolism; Pyruvate metabolism; Carbon fixation by Calvin cycle; Vitamin B6 metabolism; Nitrogen metabolism
